One subsystem of EMBL GEMs Thermus igniterrae ATCC 700962, a genome-scale metabolic model of Thermus igniterrae ATCC 700962: 8 reactions and 6 genes.
The model file names no subsystems; reactions are grouped by the subsystem or pathway that their identifiers have in BiGG, VMH, KEGG or MetaCyc, so a group may be only a fragment of its pathway.

reaction | equation | compartment | EC | gene rule | PMID
4 hydroxybenzoate NADPHoxygen oxidoreductase  3 hydroxylating | 4-Hydroxybenzoate + H+ + NADPH + O2 => H2O + NADP+ + 3,4-Dihydroxybenzoate | cytosol | 1.14.13.33 | WP_018111965.1 | -
Protocatechuate 3 4 dioxygenase | O2 + 3,4-Dihydroxybenzoate => 2 H+ + Cis,cis-Butadiene-1,2,4-tricarboxylate | cytosol | 1.13.11.3 | - | -
MUCCY kt | H+ + Cis,cis-Butadiene-1,2,4-tricarboxylate => 4-Carboxymuconolactone | cytosol | 5.5.1.2 | - | -
4CMLCL kt | H+ + 4-Carboxymuconolactone => CO2 + 5-Oxo-4,5-dihydrofuran-2-acetate | cytosol | 4.1.1.44 | WP_018111359.1 | -
3-oxoadipate enol-lactone hydrolase | H2O + 5-Oxo-4,5-dihydrofuran-2-acetate => H+ + 3-Oxoadipate | cytosol | 3.1.1.24 | WP_018110412.1 or WP_018111600.1 | -
3-oxoadipate CoA-transferase | Succinyl-CoA + 3-Oxoadipate => 3-Oxoadipyl-CoA + Succinate | cytosol | 2.8.3.6 | - | -
Dehydroshikimate dehydratase | 3-Dehydroshikimate => H2O + 3,4-Dihydroxybenzoate | cytosol | 4.2.1.118 | WP_018112293.1 | -
VanillinNAD oxidoreductase | H2O + NAD+ + Vanillin => 2 H+ + NADH + Vanillate | cytosol | 1.2.1.67 | WP_040683609.1 | -

Subsystem: Aromatic Compounds Degradation, B Ketoadipate pathway